MapMan bin: Protein homeostasis > ubiquitin-proteasome system > N-degron pathways > Pro/N-degron pathway > GID ubiquitination complex > component GID7
Species: Beta vulgaris subsp. vulgaris
Database: MapMan bin assignment (MapMan store resource 534)
Identifier: 19.2.1.3.1.7
Parent bin: Protein homeostasis > ubiquitin-proteasome system > N-degron pathways > Pro/N-degron pathway > GID ubiquitination complex

Genes assigned to this bin (2):
- bv6_132130_jrzg
- bv7_166270_qudc
